L-arabinose degradation via L-ribulose in Cellulomonas flavigena DSM 20109

Class: Carbohydrate degradation. Proteins placed by automatic annotation (unreviewed entries).

Sub-pathway: D-xylulose 5-phosphate from L-arabinose (bacterial route)
Step 1 of 3: L-arabinose isomerase (EC 5.3.1.4). Genes: araA (Cfla_2753, D5UJK1)
  beta-L-arabinopyranose = L-ribulose [RHEA:14821]
